O-Antigen nucleotide sugar biosynthesis - Anopheles stephensi (Asian malaria mosquito)
KEGG pathway aste00541
Organism: Anopheles stephensi (Asian malaria mosquito) (Eukaryotes > Animals > Insects > Diptera)
Derived from the reference map by orthology, which does not show that the pathway is active here.
Class: Metabolism > Glycan biosynthesis and metabolism

GDP-L-Fuc biosynthesis, GDP-Man => GDP-L-Fuc (module M01016, complete in this genome):
(1) GDP-mannose => GDP-4-dehydro-6-deoxy-D-mannose. GDP-mannose <=> GDP-4-dehydro-6-deoxy-D-mannose + H2O (R00888, EC 4.2.1.47). Catalysed by GDPmannose 4,6-dehydratase: Gmd (118514452).
(2) GDP-4-dehydro-6-deoxy-D-mannose => GDP-L-fucose. GDP-L-fucose + NADP+ <=> GDP-4-dehydro-6-deoxy-D-mannose + NADPH + H+ (R05692, EC 1.1.1.271). Catalysed by GDP-L-fucose synthase: 118513765, 118515269.

CMP-Neu5Ac/Neu5Gc biosynthesis, animals, UDP-GlcNAc => CMP-Neu5Ac => CMP-Neu5Gc (module M00955, partly present):
(1) UDP-N-acetyl-alpha-D-glucosamine => N-Acetyl-D-mannosamine. Reaction R00414. No gene is listed for this step.
(2) N-Acetyl-D-mannosamine => N-Acetyl-D-mannosamine 6-phosphate. Reaction R02705. No gene is listed for this step.
(3) N-Acetyl-D-mannosamine 6-phosphate <=> N-Acetylneuraminate 9-phosphate. N-Acetylneuraminate 9-phosphate + Orthophosphate <=> N-Acetyl-D-mannosamine 6-phosphate + Phosphoenolpyruvate + H2O (R04435, EC 2.5.1.56, 2.5.1.57). Catalysed by sialic acid synthase: NANS (118508544).
(4) N-Acetylneuraminate 9-phosphate => N-Acetylneuraminate. N-Acetylneuraminate 9-phosphate + H2O <=> N-Acetylneuraminate + Orthophosphate (R01805, EC 3.1.3.29). Catalysed by N-acylneuraminate-9-phosphatase: 118517617.
(5) N-Acetylneuraminate <=> CMP-N-acetylneuraminate. CTP + N-Acetylneuraminate <=> Diphosphate + CMP-N-acetylneuraminate (R01117, EC 2.7.7.43). Catalysed by N-acylneuraminate/3-deoxy-D-glycero-D-galacto-nononate cytidylyltransferase: Csas (118503037).
(6) CMP-N-acetylneuraminate => CMP-N-glycoloylneuraminate. Reaction R01115. No gene is listed for this step.

Further reactions:
UDP-glucose => UDP-glucuronate. UDP-glucose + H2O + 2 NAD+ <=> UDP-glucuronate + 2 NADH + 2 H+ (R00286, EC 1.1.1.22). Catalysed by UDPglucose 6-dehydrogenase: sgl (118509910).
D-Mannose 6-phosphate => 3-Deoxy-D-glycero-D-galacto-non-2-ulopyranosonate 9-phosphate. Phosphoenolpyruvate + D-Mannose 6-phosphate + H2O <=> 3-Deoxy-D-glycero-D-galacto-non-2-ulopyranosonate 9-phosphate + Orthophosphate (R11439, EC 2.5.1.132). Catalysed by sialic acid synthase: NANS.
3-Deoxy-D-glycero-D-galacto-non-2-ulopyranosonate => CMP-3-deoxy-D-glycero-D-galacto-non-2-ulopyranosonate. CTP + 3-Deoxy-D-glycero-D-galacto-non-2-ulopyranosonate <=> Diphosphate + CMP-3-deoxy-D-glycero-D-galacto-non-2-ulopyranosonate (R11441, EC 2.7.7.92). Catalysed by N-acylneuraminate/3-deoxy-D-glycero-D-galacto-nononate cytidylyltransferase: Csas.
D-Mannose 1-phosphate <=> GDP-mannose. GTP + D-Mannose 1-phosphate <=> Diphosphate + GDP-mannose (R00885, EC 2.7.7.13). Catalysed by mannose-1-phosphate guanylyltransferase: Gmppb (118505343), Gmppa (118505949).
N-Glycoloyl-neuraminate <=> CMP-N-glycoloylneuraminate. CTP + N-Glycoloyl-neuraminate <=> Diphosphate + CMP-N-glycoloylneuraminate (R04215, EC 2.7.7.43). Catalysed by N-acylneuraminate/3-deoxy-D-glycero-D-galacto-nononate cytidylyltransferase: Csas.
Ferricytochrome b5 => Ferrocytochrome b5. NADH + 2 Ferricytochrome b5 <=> NAD+ + 2 Ferrocytochrome b5 + H+ (R00100, EC 1.6.2.2). Catalysed by cytochrome-b5 reductase: 118503681, 118504203, 118517097, 118517604.
N-Acetylneuraminate => N-Acetyl-D-mannosamine. N-Acetylneuraminate <=> N-Acetyl-D-mannosamine + Pyruvate (R01811, EC 4.1.3.3). Catalysed by N-acetylneuraminate lyase: 118508922, 118517012.
D-Glucose 1-phosphate <=> UDP-glucose. UTP + D-Glucose 1-phosphate <=> Diphosphate + UDP-glucose (R00289, EC 2.7.7.9). Catalysed by UTP--glucose-1-phosphate uridylyltransferase: UGP (118504743).
N-Acetyl-alpha-D-glucosamine 1-phosphate => UDP-N-acetyl-alpha-D-glucosamine. UTP + N-Acetyl-alpha-D-glucosamine 1-phosphate <=> Diphosphate + UDP-N-acetyl-alpha-D-glucosamine (R00416, EC 2.7.7.23). Catalysed by UDP-N-acetylglucosamine/UDP-N-acetylgalactosamine diphosphorylase: mmy (118514110).

Modules complete in this genome:
GDP-L-Fuc biosynthesis, GDP-Man => GDP-L-Fuc (M01016)
